Carbohydrates and related molecules in Lactobacillus perolens DSM 12744
Subsystem of EMBL GEMs Lactobacillus perolens DSM 12744, a genome-scale metabolic model of Lactobacillus perolens DSM 12744. It holds 10 reactions and 9 genes.
The model file names no subsystems; reactions are grouped by the subsystem or pathway that their identifiers have in BiGG, VMH, KEGG or MetaCyc, so a group may be only a fragment of its pathway.

reaction | equation | compartment | EC | gene rule | PMID
ARABRr: Arabinose reductase | L-Arabinose + H+ + NADPH <-> NADP+ + L Arabinitol | cytosol | 1.1.1.2, 1.1.1.21 | WP_057819193.1 or WP_057822034.1 | -
BG_CELLB: Beta glucosidase  cellobiose | H2O + Cellobiose -> 2 D-Glucose | extracellular space | 3.2.1.21, 3.2.1.74 | WP_057817305.1 | -
BG_MADG: Beta glucosidase  methyl alpha D glucoside | H2O + Alpha Methyl D glucoside -> D-Glucose + Methanol | extracellular space | 3.2.1.21 | WP_057817305.1 | -
BG_MBDG: Beta glucosidase | H2O + Beta Methylglucoside -> D-Glucose + Methanol | extracellular space | 3.2.1.21 | WP_057817305.1 | -
GLXCBL: Glyoxalate carboligase | 2 Glyoxylate + H+ -> CO2 + 2 Hydroxy 3 oxopropanoate | cytosol | 4.1.1.47 | WP_057822335.1 | -
HOXPRx: 2 hydroxy 3 oxopropionate reductase  NAD | (R)-Glycerate + NAD+ <-> H+ + NADH + 2 Hydroxy 3 oxopropanoate | cytosol | 1.1.1, 1.1.1.60 | WP_057820579.1 | -
GNKr: Gluconokinase | ATP + D Gluconate -> 6-Phospho-D-gluconate + ADP + H+ | cytosol | 2.7.1.12 | - | -
MLTG6: Maltodextrin glucosidase  dextrin | 2 H2O + Dextrin -> 2 D-Glucose | cytosol | - | WP_057817778.1 | -
PGMT_B: B phosphoglucomutase | Beta D glucose 6 phosphate <-> Beta D Glucose 1 phosphate | cytosol | 5.4.2.6 | WP_057821080.1 | -
S6PG: Salicin 6 phosphate glucohydrolase | H2O + Salicin 6-phosphate -> D-Glucose 6-phosphate + 2 Hydroxymethyl phenol | cytosol | 3.2.1.86 | WP_057817474.1 or WP_057819068.1 | -